Path2Models BMID000000141901: Toluene degradation
Organism: Cupriavidus pinatubonensis (strain JMP134 / LMG 1197)
21 reactions and 58 genes.
The model assigns no subsystems; reactions are grouped by the KEGG pathway of their KEGG reaction, so a group may be only a fragment of its pathway. Arrows are two-way because the pipeline did not curate directions.

1. 4-Methylmuconolactone lyase (decyclizing) (MNXR59822_i), EC 5.5.1.1, 5.5.1.7
   H(+) + 3-methyl-cis,cis-muconate ⇌ 4-carboxylatomethyl-4-methylbut-2-en-1,4-olide(1-)  (intracellular)
   Genes: Reut_A1689 or Reut_B4400

2. 4-Methylcatechol:oxygen 1,2-oxidoreductase(decyclizing) (MNXR59821_i), EC 1.13.11.1
   2 H(+) + 3-methyl-cis,cis-muconate ⇌ dioxygen + 4-methylcatechol  (intracellular)
   Genes: Reut_A1705 or Reut_B4402

3. R07665 (MNXR17450_i), EC 1.14.13.-
   H2O + 3-hydroxybenzyl alcohol + NAD(+) ⇌ H(+) + NADH(2-) + 3-phenylphenol + dioxygen  (intracellular)
   Genes: Reut_A3036

4. Toluene,NADPH:oxogen oxidoreductase (3-hydroxylating) (MNXR15357_i), EC 1.14.13.-
   H2O + 3-phenylphenol + NADP(+) ⇌ H(+) + dioxygen + NADPH + toluene  (intracellular)
   Genes: Reut_B5674 or Reut_B5675 or Reut_B5676 or Reut_B5677 or Reut_B5678 or Reut_B5679 or Reut_A0792

5. toluene,NADH:oxygen oxidoreductase (1,2-hydroxylating) (MNXR7592_i), EC 1.14.12.11
   H(+) + NADH(2-) + dioxygen + toluene ⇌ toluene-cis-1,2-dihydrodiol + NAD(+)  (intracellular)
   Genes: Reut_A1474 or Reut_A1482 or Reut_B3777 or Reut_B3778 or Reut_B4721 or Reut_B4722 or Reut_C6323

6. maleylacetate reductase (MNXR61068_i), EC 1.3.1.32
   H(+) + NADH(2-) + 2-chloro-5-methyl-maleylacetate ⇌ H(+) + 5-Methylmaleylacetate + Cl(-) + NAD(+)  (intracellular)
   Genes: Reut_D6463

7. maleylacetate reductase (MNXR18704_i), EC 1.3.1.32
   H(+) + NADH(2-) + 5-Methylmaleylacetate ⇌ 2-Methyl-3-oxoadipate + NAD(+)  (intracellular)
   Genes: Reut_D6463

8. chloromuconate cycloisomerase (MNXR61067_i), EC 5.5.1.7
   H(+) + Cl(-) + 3-Chloro-2-methyldienelactone ⇌ 3,5-dichloro-2-methyl-muconolactone  (intracellular)
   Genes: Reut_D6465 or Reut_D6474

9. chloromuconate chloromuconate (MNXR18697_i), EC 5.5.1.7
   H(+) + 3,5-dichloro-2-methyl-muconate ⇌ 3,5-dichloro-2-methyl-muconolactone  (intracellular)
   Genes: Reut_D6465 or Reut_D6474

10. chloromuconate cycloisomerase (MNXR18702_i), EC 5.5.1.7
   Cl(-) + 2-chloro-5-methyl-dienelactone ⇌ 3,5-dichloro-2-methyl-muconate  (intracellular)
   Genes: Reut_D6465 or Reut_D6474

11. R07663 (MNXR17448_i), EC 1.14.13.-
   dioxygen + toluene-4-sulfonate ⇌ sulfate + 4-methylphenol  (intracellular)
   Genes: Reut_A3036

12. R05666 (MNXR16250_i)
   toluene ⇌ 4-methylphenol  (intracellular)
   Genes: Reut_B5674 or Reut_B5675 or Reut_B5676 or Reut_B5677 or Reut_B5678 or Reut_B5679

13. Toluene,NADPH:oxogen oxidoreductase (2-hydroxylating) (MNXR15356_i), EC 1.14.13.-
   H2O + NADP(+) + o-cresol ⇌ H(+) + dioxygen + NADPH + toluene  (intracellular)
   Genes: Reut_A1699 or Reut_A1700 or Reut_A1701 or Reut_A1702 or Reut_A1703 or Reut_A1704 or Reut_B5680 or Reut_B5681 or Reut_B5682 or Reut_B5683 or Reut_B5684 or Reut_B5685

14. o-Cresol,NADPH:oxogen oxidoreductase (2-hydroxylating) (MNXR15381_i), EC 1.14.13.-
   H(+) + dioxygen + o-cresol + NADPH ⇌ 3-methylcatechol + H2O + NADP(+)  (intracellular)
   Genes: Reut_A1699 or Reut_A1700 or Reut_A1701 or Reut_A1702 or Reut_A1703 or Reut_A1704 or Reut_B5680 or Reut_B5681 or Reut_B5682 or Reut_B5683 or Reut_B5684 or Reut_B5685

15. toluene, ferredoxin:oxygen oxidoreductase (MNXR15072_i), EC 1.14.13.-, 1.14.15.-
   reduced ferredoxin + dioxygen + toluene ⇌ oxidized ferredoxin + H2O + benzyl alcohol  (intracellular)
   Genes: Reut_B5674 or Reut_B5675 or Reut_B5676 or Reut_B5677 or Reut_B5678 or Reut_B5679

16. dienelactone hydrolase (MNXR58015_i), EC 3.1.1.45
   H2O + 3-Chloro-2-methyldienelactone ⇌ H(+) + 3-chloro-2-methyl-maleylacetate  (intracellular)
   Genes: Reut_A0875 or Reut_A3180 or Reut_B5577 or Reut_B5771 or Reut_C6316 or Reut_C6385 or Reut_D6464 or Reut_D6472

17. dienelactone hydrolase (MNXR10797_i), EC 3.1.1.-, 3.1.1.45
   H2O + 2-chloro-5-methyl-dienelactone ⇌ H(+) + 2-chloro-5-methyl-maleylacetate  (intracellular)
   Genes: Reut_A0875 or Reut_A3180 or Reut_B5577 or Reut_B5771 or Reut_C6316 or Reut_C6385 or Reut_D6464 or Reut_D6472

18. muconate cycloisomerase (MNXR61069_i), EC 5.5.1.1
   H(+) + 3-methyl-cis,cis-muconate ⇌ 4-carboxylatomethyl-3-methylbut-2-en-1,4-olide(1-)  (intracellular)
   Genes: Reut_A1689 or Reut_B4400

19. 3-methyl-5-oxo-2,5-dihydrofuran-2-acetate delta3-delat2-isomerase (MNXR18705_i), EC 5.3.3.-, 5.3.3.4, 5.5.1.-
   4-carboxylatomethyl-3-methylbut-2-en-1,4-olide(1-) ⇌ 4-methyl-3-oxoadipate-enol-lactone  (intracellular)
   Genes: MetaCyc_GIW3_1519_MONOMER or MetaCyc_GIW3_1707_MONOMER

20. R09226 (MNXR18706_i), EC 3.1.1.-, 3.1.1.24
   H2O + 4-methyl-3-oxoadipate-enol-lactone ⇌ H(+) + 4-methyl-3-oxoadipate  (intracellular)
   Genes: MetaCyc_GIW3_5099_MONOMER or MetaCyc_GIW3_115_MONOMER or MetaCyc_GIW3_1709_MONOMER

21. R05599 (MNXR16220_i), EC 4.2.1.-
   H2O + (E)-2-benzylidenesuccinyl-CoA(5-) ⇌ 2-carboxymethyl-3-hydroxyphenylpropionyl-CoA  (intracellular)
   Genes: MetaCyc_GIW3_6562_MONOMER or MetaCyc_GIW3_5972_MONOMER or MetaCyc_GIW3_6034_MONOMER or MetaCyc_GIW3_6123_MONOMER or MetaCyc_GIW3_6371_MONOMER or MetaCyc_GIW3_4337_MONOMER or MetaCyc_GIW3_4537_MONOMER or MetaCyc_GIW3_4856_MONOMER or MetaCyc_GIW3_651_MONOMER or MetaCyc_GIW3_1926_MONOMER or MetaCyc_GIW3_3141_MONOMER

Genes: Reut_A3036, Reut_A1474, Reut_A1482, Reut_B3777, Reut_B3778, Reut_B4721, Reut_B4722, Reut_C6323, Reut_A1689, Reut_B4400, Reut_A1705, Reut_B4402, Reut_D6465, Reut_D6474, Reut_A0875, Reut_A3180, Reut_B5577, Reut_B5771, Reut_C6316, Reut_C6385, Reut_D6464, Reut_D6472, Reut_D6463, Reut_A1699, Reut_A1700, Reut_A1701, Reut_A1702, Reut_A1703, Reut_A1704, Reut_B5680, Reut_B5681, Reut_B5682, Reut_B5683, Reut_B5684, Reut_B5685, Reut_B5674, Reut_B5675, Reut_B5676, Reut_B5677, Reut_B5678, Reut_B5679, Reut_A0792, MetaCyc_GIW3_6562_MONOMER, MetaCyc_GIW3_5972_MONOMER, MetaCyc_GIW3_6034_MONOMER, MetaCyc_GIW3_6123_MONOMER, MetaCyc_GIW3_6371_MONOMER, MetaCyc_GIW3_4337_MONOMER, MetaCyc_GIW3_4537_MONOMER, MetaCyc_GIW3_4856_MONOMER, MetaCyc_GIW3_651_MONOMER, MetaCyc_GIW3_1926_MONOMER, MetaCyc_GIW3_3141_MONOMER, MetaCyc_GIW3_5099_MONOMER, MetaCyc_GIW3_115_MONOMER, MetaCyc_GIW3_1709_MONOMER, MetaCyc_GIW3_1519_MONOMER, MetaCyc_GIW3_1707_MONOMER